7-cyano-7-deazaguanine biosynthesis in Porphyromonas macacae

Class: Purine metabolism. Proteins placed by automatic annotation (unreviewed entries).

Member: 6-carboxytetrahydropterin synthase (EC 4.1.2.50). Genes: HQ47_08920 (A0A0A2G9P8)
  7,8-dihydroneopterin 3'-triphosphate + H2O = 6-carboxy-5,6,7,8-tetrahydropterin + triphosphate + acetaldehyde + 2 H(+) [RHEA:27966]
Member: 7-carboxy-7-deazaguanine synthase (EC 4.3.99.3). Genes: queE (HQ47_08925, A0A0A2E5S1)
  6-carboxy-5,6,7,8-tetrahydropterin + H(+) = 7-carboxy-7-carbaguanine + NH4(+) [RHEA:27974]
Member: 7-cyano-7-deazaguanine synthase (EC 6.3.4.20). Genes: queC (HQ47_02155, A0A0A2EFF6)
  7-carboxy-7-carbaguanine + NH4(+) + 2 ATP = 7-cyano-7-carbaguanine + 2 AMP + 2 diphosphate + 2 H(+) [RHEA:27982]
